1,6-anhydro-N-acetylmuramate degradation in Brucella tritici

Class: Amino-sugar metabolism. Proteins placed by automatic annotation (unreviewed entries).

Member: anhydro-N-acetylmuramic acid kinase (EC 2.7.1.170). Genes: anmK (F9K91_00020, A0A7X6JD93)
  1,6-anhydro-N-acetyl-beta-muramate + ATP + H2O = N-acetyl-D-muramate 6-phosphate + ADP + H(+) [RHEA:24952]
Member: N-acetylmuramic acid 6-phosphate etherase (EC 4.2.1.126). Genes: murQ (F9K91_00050, A0A6L3YUK6)
  N-acetyl-D-muramate 6-phosphate + H2O = N-acetyl-D-glucosamine 6-phosphate + (R)-lactate [RHEA:26410]
